Organism: Eragrostis tef

Inferred computationally, by protein orthology, from the curated rice pathway; names of forms and residue numbers follow that pathway's proteins.

Steps:

Reaction 1: pantoyl lactone+beta-alanine->pantothenate
Reaction: pantoyl lactone + b-Ala -> PanK
Takes place in: cytosol
Catalysed by: Homologues of pantoate--beta-alanine ligase (LOC_OS03G63490.1), pantoate-beta-alanine ligase activity (EC 6.3.2.1)
Where:
  pantoyl lactone = (R)-pantolactone
  b-Ala = beta-alanine zwitterion
  PanK = (R)-pantothenate
  Homologues of pantoate--beta-alanine ligase (LOC_OS03G63490.1) = any of Et_4A_034393, Et_4B_038519
Leads on, in another pathway, to: Pantothenate kinase

Genes (2): Et_4A_034393, Et_4B_038519

These steps make up the pathway: Pantothenate biosynthesis III
Plant Reactome R-ETE-1119568; GO: pantothenate biosynthetic process (GO:0015940)

Parent pathway: Cofactor biosyntheses